Folate biosynthesis - Acinetobacter baylyi
KEGG pathway aci00790
Organism: Acinetobacter baylyi (Prokaryotes > Bacteria > other Gammaproteobacteria > Acinetobacter)
Genes are placed on KEGG's reference pathway by orthology. The organism may not use every step.
Class: Metabolism > Metabolism of cofactors and vitamins

## PreQ1 biosynthesis, GTP => 7-Aminomethyl-7-deazaguanine (module M00988, complete in this genome)
(1) GTP => Formamidopyrimidine nucleoside triphosphate. GTP + H2O <=> Formamidopyrimidine nucleoside triphosphate (R00428, EC 3.5.4.16). Catalysed by GTP cyclohydrolase IA: folE (ACIAD2470); GTP cyclohydrolase IB: ACIAD1740.
(2) Formamidopyrimidine nucleoside triphosphate => 2,5-Diaminopyrimidine nucleoside triphosphate. Formamidopyrimidine nucleoside triphosphate + H2O <=> 2,5-Diaminopyrimidine nucleoside triphosphate + Formate (R05046, EC 3.5.4.16). Catalysed by GTP cyclohydrolase IA: folE; GTP cyclohydrolase IB: ACIAD1740.
(3) 2,5-Diaminopyrimidine nucleoside triphosphate <=> 2,5-Diamino-6-(5'-triphosphoryl-3',4'-trihydroxy-2'-oxopentyl)-amino-4-oxopyrimidine (R05048, EC 3.5.4.16). Catalysed by GTP cyclohydrolase IA: folE; GTP cyclohydrolase IB: ACIAD1740.
(4) 2,5-Diamino-6-(5'-triphosphoryl-3',4'-trihydroxy-2'-oxopentyl)-amino-4-oxopyrimidine => 7,8-Dihydroneopterin 3'-triphosphate. 7,8-Dihydroneopterin 3'-triphosphate + H2O <=> 2,5-Diamino-6-(5'-triphosphoryl-3',4'-trihydroxy-2'-oxopentyl)-amino-4-oxopyrimidine (R04639, EC 3.5.4.16). Catalysed by GTP cyclohydrolase IA: folE; GTP cyclohydrolase IB: ACIAD1740.
(5) 7,8-Dihydroneopterin 3'-triphosphate => 6-Carboxy-5,6,7,8-tetrahydropterin. 7,8-Dihydroneopterin 3'-triphosphate + H2O <=> 6-Carboxy-5,6,7,8-tetrahydropterin + Acetaldehyde + Triphosphate (R09959, EC 4.1.2.50). Catalysed by 6-pyruvoyltetrahydropterin/6-carboxytetrahydropterin synthase: ACIAD2353.
(6) 6-Carboxy-5,6,7,8-tetrahydropterin => 7-Carboxy-7-carbaguanine. 6-Carboxy-5,6,7,8-tetrahydropterin <=> 7-Carboxy-7-carbaguanine + Ammonia (R10002, EC 4.3.99.3). Catalysed by 7-carboxy-7-deazaguanine synthase: ACIAD2600.
(7) 7-Carboxy-7-carbaguanine => 7-Cyano-7-carbaguanine. 2 ATP + Ammonia + 7-Carboxy-7-carbaguanine <=> 2 AMP + 2 Diphosphate + 7-Cyano-7-carbaguanine (R09978, EC 6.3.4.20). Catalysed by 7-cyano-7-deazaguanine synthase: queC (ACIAD2601).
(8) 7-Cyano-7-carbaguanine => 7-Aminomethyl-7-carbaguanine. 7-Aminomethyl-7-carbaguanine + 2 NADP+ <=> 7-Cyano-7-carbaguanine + 2 NADPH + 2 H+ (R07605, EC 1.7.1.13). Catalysed by 7-cyano-7-deazaguanine reductase: queF (ACIAD2261).

## Tetrahydrofolate biosynthesis, GTP => THF (module M00126, partly present)
(1) GTP => Formamidopyrimidine nucleoside triphosphate. Reaction R00428 (folE, ACIAD1740), as in step 1 of module M00988.
(2) Formamidopyrimidine nucleoside triphosphate => 2,5-Diaminopyrimidine nucleoside triphosphate. Reaction R05046 (folE, ACIAD1740), as in step 2 of module M00988.
(3) 2,5-Diaminopyrimidine nucleoside triphosphate => 2,5-Diamino-6-(5'-triphosphoryl-3',4'-trihydroxy-2'-oxopentyl)-amino-4-oxopyrimidine. Reaction R05048 (folE, ACIAD1740), as in step 3 of module M00988.
(4) 2,5-Diamino-6-(5'-triphosphoryl-3',4'-trihydroxy-2'-oxopentyl)-amino-4-oxopyrimidine => 7,8-Dihydroneopterin 3'-triphosphate. Reaction R04639 (folE, ACIAD1740), as in step 4 of module M00988.
(5) 7,8-Dihydroneopterin 3'-triphosphate => Dihydroneopterin phosphate. Reaction R04638. No gene is listed for this step.
(6) Dihydroneopterin phosphate => 7,8-Dihydroneopterin. Reaction R04621. No gene is listed for this step.
(7) 7,8-Dihydroneopterin => 6-(Hydroxymethyl)-7,8-dihydropterin. 7,8-Dihydroneopterin <=> Glycolaldehyde + 6-(Hydroxymethyl)-7,8-dihydropterin (R03504, EC 4.1.2.25). Catalysed by 7,8-dihydroneopterin aldolase/epimerase/oxygenase: folB (ACIAD2408).
(8) 6-(Hydroxymethyl)-7,8-dihydropterin => 6-Hydroxymethyl-7,8-dihydropterin diphosphate. ATP + 6-(Hydroxymethyl)-7,8-dihydropterin <=> AMP + 6-Hydroxymethyl-7,8-dihydropterin diphosphate (R03503, EC 2.7.6.3). Catalysed by 2-amino-4-hydroxy-6-hydroxymethyldihydropteridine diphosphokinase: ACIAD2407, folK (ACIAD3062).
(9) From the product of step 7: 6-(Hydroxymethyl)-7,8-dihydropterin => Dihydropteroate. 6-(Hydroxymethyl)-7,8-dihydropterin + 4-Aminobenzoate <=> Dihydropteroate + H2O (R03066, EC 2.5.1.15). Catalysed by dihydropteroate synthase: folP (ACIAD2852).
(10) From the product of step 8: 6-Hydroxymethyl-7,8-dihydropterin diphosphate => Dihydropteroate. 6-Hydroxymethyl-7,8-dihydropterin diphosphate + 4-Aminobenzoate <=> Diphosphate + Dihydropteroate (R03067, EC 2.5.1.15). Catalysed by dihydropteroate synthase: folP.
(11) Dihydropteroate => Dihydrofolate. ATP + Dihydropteroate + L-Glutamate <=> ADP + Orthophosphate + Dihydrofolate (R02237, EC 6.3.2.12, 6.3.2.17). Catalysed by dihydrofolate synthase / folylpolyglutamate synthase: folC (ACIAD0644).
(12) Dihydrofolate <=> Tetrahydrofolate. Tetrahydrofolate + NAD+ <=> Dihydrofolate + NADH + H+ (R00936, EC 1.5.1.3). Catalysed by dihydrofolate reductase: folA (ACIAD0514). Alternatively: Tetrahydrofolate + NADP+ <=> Dihydrofolate + NADPH + H+ (R00939, EC 1.5.1.3). Catalysed by dihydrofolate reductase: folA.

## Further reactions
  GTP => 2,5-Diamino-6-(5-phospho-D-ribosylamino)pyrimidin-4(3H)-one. GTP + 4 H2O <=> Formate + 2,5-Diamino-6-(5-phospho-D-ribosylamino)pyrimidin-4(3H)-one + 2 Orthophosphate (R00425, EC 3.5.4.25). Catalysed by GTP cyclohydrolase II: ribA (ACIAD3249); 3,4-dihydroxy 2-butanone 4-phosphate synthase / GTP cyclohydrolase II: ribB_A (ACIAD3570).
  7,8-Dihydroneopterin 3'-triphosphate => 6-Pyruvoyltetrahydropterin. 7,8-Dihydroneopterin 3'-triphosphate <=> 6-Pyruvoyltetrahydropterin + Triphosphate (R04286, EC 4.2.3.12). Catalysed by 6-pyruvoyltetrahydropterin/6-carboxytetrahydropterin synthase: ACIAD2353.
  GTP => (8S)-3',8-Cyclo-7,8-dihydroguanosine 5'-triphosphate. GTP + S-Adenosyl-L-methionine + Reduced acceptor <=> (8S)-3',8-Cyclo-7,8-dihydroguanosine 5'-triphosphate + 5'-Deoxyadenosine + L-Methionine + Acceptor (R09394, EC 4.1.99.22). Catalysed by GTP 3',8-cyclase: moaA (ACIAD1906).
  Precursor Z => Molybdopterin. Precursor Z + 2 Thiocarboxy-[sulfur-carrier protein] <=> Molybdopterin + 2 Sulfur-carrier protein (R09395, EC 2.8.1.12). Catalysed by molybdopterin synthase catalytic subunit: moaE (ACIAD1904).
  Adenylated molybdopterin => Molybdoenzyme molybdenum cofactor. Adenylated molybdopterin + Molybdate <=> Molybdoenzyme molybdenum cofactor + AMP + H2O (R09735, EC 2.10.1.1). Catalysed by molybdopterin molybdotransferase: moeA (ACIAD1902).
  7,8-Dihydroneopterin => 7,8-Dihydroxanthopterin. 7,8-Dihydroneopterin + Oxygen <=> 7,8-Dihydroxanthopterin + Formate + Glycolaldehyde (R11037, EC 1.13.11.81). Catalysed by 7,8-dihydroneopterin aldolase/epimerase/oxygenase: folB.
  7,8-Dihydroneopterin <=> 7,8-Dihydromonapterin (R11073, EC 5.1.99.8). Catalysed by 7,8-dihydroneopterin aldolase/epimerase/oxygenase: folB.
  Dihydrofolate <=> Folate. Dihydrofolate + NAD+ <=> Folate + NADH + H+ (R02235, EC 1.5.1.3). Catalysed by dihydrofolate reductase: folA.
  Folate => Tetrahydrofolate. Tetrahydrofolate + 2 NAD+ <=> Folate + 2 NADH + 2 H+ (R00937, EC 1.5.1.3). Catalysed by dihydrofolate reductase: folA.
  Tetrahydrofolate <=> THF-L-glutamate. ATP + Tetrahydrofolate + L-Glutamate <=> ADP + Orthophosphate + THF-L-glutamate (R00942, EC 6.3.2.17). Catalysed by dihydrofolate synthase / folylpolyglutamate synthase: folC.
  Folate => Tetrahydrofolate. Tetrahydrofolate + 2 NADP+ <=> Folate + 2 NADPH + 2 H+ (R00940, EC 1.5.1.3). Catalysed by dihydrofolate reductase: folA.
  Dihydrofolate <=> Folate. Dihydrofolate + NADP+ <=> Folate + NADPH + H+ (R02236, EC 1.5.1.3). Catalysed by dihydrofolate reductase: folA.
  7,8-Dihydrobiopterin => Tetrahydrobiopterin. Tetrahydrobiopterin + NADP+ <=> 7,8-Dihydrobiopterin + NADPH + H+ (R11765, EC 1.5.1.3). Catalysed by dihydrofolate reductase: folA.
  Molybdoenzyme molybdenum cofactor => Guanylyl molybdenum cofactor. Molybdoenzyme molybdenum cofactor + GTP <=> Guanylyl molybdenum cofactor + Diphosphate (R11581, EC 2.7.7.77). Catalysed by molybdenum cofactor guanylyltransferase: mobA (ACIAD1907).
  Chorismate => 4-Amino-4-deoxychorismate. Chorismate + L-Glutamine <=> 4-Amino-4-deoxychorismate + L-Glutamate (R01716, EC 2.6.1.85). Catalysed by para-aminobenzoate synthetase component I: pabB (ACIAD0665).
  4-Amino-4-deoxychorismate => 4-Aminobenzoate. 4-Amino-4-deoxychorismate <=> 4-Aminobenzoate + Pyruvate (R05553, EC 4.1.3.38). Catalysed by 4-amino-4-deoxychorismate lyase: pabC (ACIAD2590).
  THF-polyglutamate <=> THF-polyglutamate. ATP + THF-polyglutamate(n) + L-Glutamate <=> ADP + Orthophosphate + THF-polyglutamate(n+1) (R04241, EC 6.3.2.17). Catalysed by dihydrofolate synthase / folylpolyglutamate synthase: folC.

## Modules complete in this genome
  PreQ1 biosynthesis, GTP => 7-Aminomethyl-7-deazaguanine (M00988)
